Glutathione metabolism in Polynucleobacter tropicus

Class: Sulfur metabolism. Proteins placed by automatic annotation (unreviewed entries).

Member: glutathione gamma-glutamate hydrolase (EC 3.4.19.13); gamma-glutamyltransferase (EC 2.3.2.2). Genes: ggt (DCO17_09190, A0A6M9Q539)
  an S-substituted glutathione + H2O = an S-substituted L-cysteinylglycine + L-glutamate [RHEA:59468]
  glutathione + H2O = L-cysteinylglycine + L-glutamate [RHEA:28807]
  an N-terminal (5-L-glutamyl)-[peptide] + an alpha-amino acid = 5-L-glutamyl amino acid + an N-terminal L-alpha-aminoacyl-[peptide] [RHEA:23904]
